Organism: Coffea canephora
Source: MapMan bin assignment (PLAZA 5.0)

Genes assigned to this bin (1):
- Cc10_g07920

MapMan bin: Lipid metabolism > phytosterol biosynthesis > phytosterol C4-demethylation complex > scaffold protein component ERG28
Identifier: 5.5.2.5
Parent bin: Lipid metabolism > phytosterol biosynthesis > phytosterol C4-demethylation complex
